Aromatic amino acid biosynthesis in Azospira oryzae PS

Genome GCF_000236665.1 (Betaproteobacteria); 18 of 23 orthologous groups present.

- AroG1, 3-deoxy-D-arabino-heptulosonate 7-phosphate (DAHP) synthase (COG0722; EC 2.5.1.54): DSUI_RS11595 (WP_014237435.1, 358 aa), DSUI_RS16880 (WP_014238452.1, 365 aa)
  D-erythrose 4-phosphate + phosphoenolpyruvate + H2O = 7-phospho-2-dehydro-3-deoxy-D-arabino-heptonate + phosphate
- AroB, 3-dehydroquinate synthetase (COG0337; EC 4.2.3.4): DSUI_RS05285 (WP_014236198.1, 364 aa)
  7-phospho-2-dehydro-3-deoxy-D-arabino-heptonate = 3-dehydroquinate + phosphate
- AroQ, 3-dehydroquinate dehydratase (COG0757; EC 4.2.1.10): DSUI_RS01850 (WP_014235502.1, 166 aa)
  3-dehydroquinate = 3-dehydroshikimate + H2O
- AroE, Shikimate 5-dehydrogenase (COG0169; EC 1.1.1.25): DSUI_RS02130 (WP_014235558.1, 271 aa)
  shikimate + NADP(+) = 3-dehydroshikimate + NADPH + H(+)
- AroK, Shikimate kinase (COG0703; EC 2.7.1.71): DSUI_RS05280 (WP_014236197.1, 190 aa)
  shikimate + ATP = 3-phosphoshikimate + ADP + H(+)
- AroA, 5-enolpyruvylshikimate-3-phosphate synthase (COG0128; EC 2.5.1.19): DSUI_RS09460 (WP_014237014.1, 644 aa)
  3-phosphoshikimate + phosphoenolpyruvate = 5-O-(1-carboxyvinyl)-3-phosphoshikimate + phosphate
- AroC, Chorismate synthase (COG0082; EC 4.2.3.5): DSUI_RS15705 (WP_014238216.1, 368 aa)
  5-O-(1-carboxyvinyl)-3-phosphoshikimate = chorismate + phosphate
- PheA, Chorismate mutase (COG1605; EC 5.4.99.5): DSUI_RS09450 (WP_014237012.1, 374 aa)
  chorismate = prephenate
- PheA2, Prephenate dehydratase (COG0077; EC 4.2.1.51): DSUI_RS09450 (WP_014237012.1, 374 aa)
  prephenate + H(+) = 3-phenylpyruvate + CO2 + H2O
- TyrA, Prephenate dehydrogenase (COG0287; EC 1.3.1.12): DSUI_RS09455 (WP_014237013.1, 290 aa)
  prephenate + NAD(+) = 3-(4-hydroxyphenyl)pyruvate + CO2 + NADH
- TrpE, Anthranilate/para-aminobenzoate synthases component I (COG0147): DSUI_RS00005 (WP_014235128.1, 606 aa), DSUI_RS01045 (WP_014235341.1, 491 aa)
- PabA, Anthranilate/para-aminobenzoate synthase component II (glutamine amidotransferase) (COG0512): DSUI_RS00800 (WP_014235292.1, 190 aa)
- TrpD, Anthranilate phosphoribosyltransferase glycosyltransferase domain (COG0547; EC 2.4.2.18): DSUI_RS00795 (WP_014235291.1, 340 aa), DSUI_RS08860 (WP_014236892.1, 327 aa)
  N-(5-phospho-beta-D-ribosyl)anthranilate + diphosphate = 5-phospho-alpha-D-ribose 1-diphosphate + anthranilate
- TrpF, Phosphoribosylanthranilate isomerase (COG0135; EC 5.3.1.24): DSUI_RS15650 (WP_014238205.1, 215 aa)
  N-(5-phospho-beta-D-ribosyl)anthranilate = 1-(2-carboxyphenylamino)-1-deoxy-D-ribulose 5-phosphate
- TrpC, Indole-3-glycerol phosphate synthase (COG0134; EC 4.1.1.48): DSUI_RS00790 (WP_014235290.1, 267 aa)
  1-(2-carboxyphenylamino)-1-deoxy-D-ribulose 5-phosphate + H(+) = (1S,2R)-1-C-(indol-3-yl)glycerol 3-phosphate + CO2 + H2O
- TrpA, Tryptophan synthase alpha chain (COG0159; EC 4.2.1.20): DSUI_RS15640 (WP_014238203.1, 267 aa)
  (1S,2R)-1-C-(indol-3-yl)glycerol 3-phosphate + L-serine = D-glyceraldehyde 3-phosphate + L-tryptophan + H2O
- TrpB, Tryptophan synthase beta chain (COG0133; EC 4.2.1.20): DSUI_RS15645 (WP_014238204.1, 398 aa)
  (1S,2R)-1-C-(indol-3-yl)glycerol 3-phosphate + L-serine = D-glyceraldehyde 3-phosphate + L-tryptophan + H2O
- TrpB2, Predicted alternative tryptophan synthase beta-subunit (paralog of TrpB) (COG1350; EC 4.2.1.20): DSUI_RS05095 (WP_014236157.1, 454 aa)
  (1S,2R)-1-C-(indol-3-yl)glycerol 3-phosphate + L-serine = D-glyceraldehyde 3-phosphate + L-tryptophan + H2O
Not found in this genome: AroGA (COG2876), AroG2 (COG3200), AroD (COG0710), AroK2 (COG1685), AroH (COG4401)
